2763669.3 (emmamglass/ProbioticsAndWomensHealth): Aminobenzoate degradation
Organism: Qiania dongpingensis
3 reactions and 5 genes.
The model file names no subsystems; reactions are grouped by the subsystem or pathway that their identifiers have in BiGG, VMH, KEGG or MetaCyc, so a group may be only a fragment of its pathway.
Gene identifiers with a prefix, such as lagg:B0E33_10030, appear to be sequence matches in KEGG and can belong to other species.

reaction | equation | compartment | EC | gene rule | PMID
Acylamide aminohydrolase | Benzamide + H2O → Benzoate + NH3 | cytosol | 3.5.1.4 | lagg:B0E33_10030 or vei:Veis_0353 | -
(S)-2-Hydroxy-2-Phenylacetate:Acceptor 2-Oxidoreductase | (S)-Mandelate + FMN ⇌ Benzoylformate + FMNH2 | cytosol | 1.1.99.31 | bhm:D558_0941 | -
vanillin:NAD oxidoreductase | Vanillin + H2O + NAD ⇌ Vanillate + NADH + 2 H+ | cytosol | 1.2.1.67 | pstg:E8M01_18255 or phr:C6569_00880 | -